MapMan bin: Cell cycle organisation > cell cycle control > cyclin-dependent regulation > cyclin-dependent protein kinase complex > catalytic component CDKG
Species: Avicennia marina
Database: MapMan bin assignment (PLAZA 5.0)
Identifier: 13.1.1.2.7
Parent bin: Cell cycle organisation > cell cycle control > cyclin-dependent regulation > cyclin-dependent protein kinase complex

Genes assigned to this bin (3):
- MSTRG.521
- MSTRG.7984
- MSTRG.13320
